pyruvate decarboxylation to acetyl CoA

Organism: Ostreococcus lucimarinus
Source: OlucimarinusCyc enzyme list, placed on PMN pathways by enzyme name (computationally predicted pathway/genome database)

Identifier: PYRUVDEHYD-PWY
Synonyms: pyruvate dehydrogenase complex; acetyl-CoA biosynthesis I (pyruvate dehydrogenase complex); pyruvic acid decarboxylation to acetyl CoA; pyruvate dehydrogenase system
Pathway class: Acetyl-CoA Biosynthesis; Carboxylic Acid Degradation
Part of: superpathway of acetyl-CoA biosynthesis; superpathway of cytosolic glycolysis (plants), pyruvate dehydrogenase and TCA cycle
Linked pathways: pyruvate -> Glycolysis; acetyl-CoA -> TCA cycle
Evidence in the reference record: experimental

Summary (from the reference record of this pathway):
General Information: 2-Oxo acid dehydrogenase complexes convert 2-oxo acids to the corresponding acyl-CoA derivatives in an irreversible reaction. Five members of this family are known at present, including the pyruvate dehydrogenase complex, the 2-oxoglutarate dehydrogenase complex, the branched-chain α-keto acid dehydrogenase complex, the glycine dehydrogenase complex, and the acetoin dehydrogenase complex. The 2-oxo acid dehydrogenase complexes share a common structure. They consist of three main components, namely a 2-oxo acid dehydrogenase (E1), a dihydrolipoamide acyltransferase (E2), and dihydrolipoamide dehydrogenase (E3). Plants have two forms of pyruvate dehydrogenase complex, one in the plastid and the other in the mitochondrion. The two complexes have distinct physiological roles. The plastid pyruvate dehydrogenase complex provides the main acetyl-CoA source for de novo fatty acid biosynthesis (fatty acid biosynthesis initiation I). The mitochondrial complex provides acetyl-CoA for the TCA cycle II (plants and fungi) cycle and NADH for oxidative phosphorylation. Both complexes are feedback inhibited by acetyl-CoA and NADH. However the two complexes differ in other aspects of enzyme characteristics. The mitochondrial complex but not the plastid one is regulated by phosphorylation. The plastid complex requires higher Mg2+ concentration and more alkaline pH for maximal enzyme activity [PMID 12631264].

Reactions in order:
1. coenzyme A + a [pyruvate dehydrogenase E2 protein] N6-S-acetyldihydrolipoyl-L-lysine => acetyl-CoA + a [pyruvate dehydrogenase E2 protein] N6-dihydrolipoyl-L-lysine (EC 2.3.1.12; RXN0-1133)
   enzyme: lipoate acetyltransferase, encoded by GWEUK.3.207.1, E_GWEUK.6.643.1, EUGENE.0500010297, GWEUK.10.246.1
   follows step 3
2. a [pyruvate dehydrogenase E2 protein] N6-dihydrolipoyl-L-lysine + NAD+ => a [pyruvate dehydrogenase E2 protein] N6-lipoyl-L-lysine + NADH + H+ (EC 1.8.1.4; RXN0-1132)
   enzyme: dihydrolipoamide dehydrogenase, encoded by FGENESH1_PG.C_CHR_4000355, EUGENE.1100010287, FGENESH1_PG.C_CHR_19000037
3. pyruvate + a [pyruvate dehydrogenase E2 protein] N6-lipoyl-L-lysine + H+ => a [pyruvate dehydrogenase E2 protein] N6-S-acetyldihydrolipoyl-L-lysine + CO2 (EC 1.2.4.1; RXN0-1134)
   enzyme: pyruvate:[dihydrolipoyllysine-residue acetyltransferase]-lipoyllysine 2-oxidoreductase, encoded by E_GWEUK.16.342.1, EUGENE.0100010573, GENEWISE_EXT.C_CHR_160186, FGENESH1_PM.C_CHR_6000045

Genes (11): GWEUK.3.207.1, E_GWEUK.6.643.1, EUGENE.0500010297, GWEUK.10.246.1, FGENESH1_PG.C_CHR_4000355, EUGENE.1100010287, FGENESH1_PG.C_CHR_19000037, E_GWEUK.16.342.1, EUGENE.0100010573, GENEWISE_EXT.C_CHR_160186, FGENESH1_PM.C_CHR_6000045
